Thiamine metabolism - Litorimonas sp. RW-G-Af-16
KEGG pathway lij00730
Organism: Litorimonas sp. RW-G-Af-16 (Prokaryotes > Bacteria > Alphaproteobacteria > Litorimonas)
Derived from the reference map by orthology, which does not show that the pathway is active here.
Only part of this genome's gene assignments is listed here.
Class: Metabolism > Metabolism of cofactors and vitamins

Reactions
Thiamin monophosphate => Thiamin diphosphate. ATP + Thiamin monophosphate <=> ADP + Thiamin diphosphate (R00617, EC 2.7.4.16). Catalysed by thiamine-monophosphate kinase: thiL (ACJ3XI_05195).
